One subsystem of AGORA2 Murdochiella massiliensis CSUR P1987, a genome-scale metabolic model of Murdochiella massiliensis CSUR P1987, version 2.01: 4 reactions and 2 genes.
Reactions are grouped by the subsystem they have in other AGORA2 strains.

1. Galactokinase, EC 2.7.1.6
   ATP + D-Galactose → ADP + D-galactopyranose 1-phosphate + H+  (cytoplasm)
   Genes: BN3910_RS01380

2. UDPglucose-Hexose-1-Phosphate Uridylyltransferase, EC 2.7.7.12
   D-galactopyranose 1-phosphate + UDPglucose ⇌ D-Glucose 1-phosphate + UDP-D-galactose(2-)  (cytoplasm)

3. UTP-Glucose-1-Phosphate Uridylyltransferase, EC 2.7.7.9
   D-Glucose 1-phosphate + H+ + UTP ⇌ Diphosphate + UDPglucose  (cytoplasm)

4. UDPglucose 4-Epimerase, EC 5.1.3.2
   UDPglucose ⇌ UDP-D-galactose(2-)  (cytoplasm)
   Genes: BN3910_RS04455

Genes: BN3910_RS01380, BN3910_RS04455

Subsystem: Galactose metabolism